Pyrimidine salvage in Pseudohalocynthiibacter aestuariivivens RR4-35

Genome GCF_011040495.1 (Alphaproteobacteria); 7 of 11 orthologous groups present.

- Cdd, Cytidine deaminase (COG0295; EC 3.5.4.5): G5B38_RS06135 (WP_165193293.1, 130 aa)
  (1) cytidine + H2O + H(+) = uridine + NH4(+). (2) 2'-deoxycytidine + H2O + H(+) = 2'-deoxyuridine + NH4(+)
- SsnA, Cytosine deaminase (COG0402; EC 3.5.4.1): G5B38_RS03325 (WP_165192422.1, 424 aa), G5B38_RS04290 (WP_165192645.1, 429 aa), G5B38_RS04300 (WP_165192647.1, 445 aa), G5B38_RS05500 (WP_165193088.1, 452 aa), G5B38_RS20975 (WP_165198574.1, 452 aa), G5B38_RS21000 (WP_165198578.1, 484 aa)
  cytosine + H2O + H(+) = uracil + NH4(+)
- Upp, Uracil phosphoribosyltransferase (COG0035; EC 2.4.2.9): G5B38_RS06120 (WP_165193287.1, 210 aa)
  UMP + diphosphate = 5-phospho-alpha-D-ribose 1-diphosphate + uracil
- DeoA, Thymidine phosphorylase (COG0213; EC 2.4.2.4): G5B38_RS06130 (WP_165193291.1, 434 aa)
  thymidine + phosphate = 2-deoxy-alpha-D-ribose 1-phosphate + thymine
- NrdA, Ribonucleotide reductase alpha subunit (COG0209; EC 1.17.4.1): G5B38_RS00855 (WP_165191977.1, 1225 aa), G5B38_RS04810 (WP_165192828.1, 835 aa)
  a 2'-deoxyribonucleoside 5'-diphosphate + [thioredoxin]-disulfide + H2O = a ribonucleoside 5'-diphosphate + [thioredoxin]-dithiol
- Tdk, Thymidine kinase (COG1435; EC 2.7.1.21): G5B38_RS10340 (WP_165194650.1, 193 aa)
  thymidine + ATP = dTMP + ADP + H(+)
- URH1, Pyrimidine-specific ribonucleoside hydrolase (COG1957; EC 3.2.2.8): G5B38_RS03400 (WP_165192434.1, 313 aa)
  a pyrimidine ribonucleoside + H2O = a pyrimidine nucleobase + D-ribose
Not found in this genome: PyrR (COG2065), Udk (COG0572), NrdB (COG0208), Udp (COG2820)
